One subsystem of EMBL GEMs Dyadobacter crusticola DSM 16708, a genome-scale metabolic model of Dyadobacter crusticola DSM 16708: 4 reactions and 3 genes.
The model file names no subsystems; reactions are grouped by the subsystem or pathway that their identifiers have in BiGG, VMH, KEGG or MetaCyc, so a group may be only a fragment of its pathway.

1. Adenosine 5'-phosphosulfate reductase;, EC 1.8.4.10
   Adenosine 5'-phosphosulfate + Reduced thioredoxin → AMP + 2 H+ + Sulfite + Oxidized thioredoxin  (cytosol)
   Genes: WP_031526750.1

2. Sulfite reductase (NADPH2), EC 1.8.1.2
   5 H+ + 3 NADPH + Sulfite → 3 H2O + Hydrogen sulfide + 3 NADP+  (cytosol)
   Genes: WP_031526753.1 and WP_031528790.1

3. Thiosulfate Reductase, EC 2.8.1.3
   2 Reduced glutathione + Thiosulfate ⇌ Oxidized glutathione + Hydrogen sulfide + Sulfite  (cytosol)

4. Metanesulfonate reductase  NADPH2, EC 1.8.2.2
   3 H2O + 3 NADP+ + Methanethiol ⇌ 4 H+ + Methanesulfonate + 3 NADPH  (cytosol)

Genes: WP_031526750.1, WP_031526753.1, WP_031528790.1

Subsystem: Sulfur metabolism